phaeogem Pylaiella littoralis: 5-aminoimidazole ribonucleotide biosynthesis II
Organism: Pylaiella littoralis
4 reactions and 24 genes.

1. 5-Phospho-D-ribosylamine:glycine ligase (ADP-forming) (GLYRIBONUCSYN-RXN)
   5-phospho-β-D-ribosylamine + ATP + glycine → phosphate + N1-(5-phospho-β-D-ribosyl)glycinamide + H+ + ADP  (cytosol)
   Genes: (P_littoralis_Contig117_35_2) or (P_littoralis_Contig214_122_5) or (P_littoralis_Contig165_68_2) or (P_littoralis_Contig158_109_1) or (P_littoralis_Contig40_32_1 and P_littoralis_Contig175_2_5)

2. 2-(Formamido)-N1-(5-phosphoribosyl)acetamidine cyclo-ligase (AIRS-RXN)
   ATP + 2-(formamido)-N1-(5-phospho-β-D-ribosyl)acetamidine → H+ + ADP + phosphate + 5-amino-1-(5-phospho-β-D-ribosyl)imidazole  (cytosol)
   Genes: (P_littoralis_Contig165_68_2) or (P_littoralis_Contig214_122_5) or (P_littoralis_Contig117_35_2) or (P_littoralis_Contig40_32_1 and P_littoralis_Contig175_2_5)

3. 5'-Phosphoribosylformylglycinamide:L-glutamine amido-ligase (FGAMSYN-RXN)
   N2-formyl-N1-(5-phospho-β-D-ribosyl)glycinamide + ATP + L-glutamine + H2O → H+ + L-glutamate + ADP + phosphate + 2-(formamido)-N1-(5-phospho-β-D-ribosyl)acetamidine  (cytosol)
   Genes: (P_littoralis_Contig49_30_3) or (P_littoralis_Contig235_80_2) or (P_littoralis_Contig15_1_1) or (P_littoralis_Contig15_8_1) or (P_littoralis_Contig15_4_1) or (P_littoralis_Contig15_98_1) or (P_littoralis_Contig15_91_1)

4. 5-Phosphoribosylamine:pyrophosphate phosphoribosyltransferase (PRPPAMIDOTRANS-RXN)
   5-phospho-β-D-ribosylamine + diphosphate + L-glutamate ⇌ 5-phospho-α-D-ribose 1-diphosphate + L-glutamine + H2O  (cytosol)
   Genes: (P_littoralis_Contig481_58_1) or (P_littoralis_Contig235_20_1) or (P_littoralis_Contig383_22_4) or (P_littoralis_Contig232_35_2) or (P_littoralis_Contig308_82_1 and P_littoralis_Contig279_78_1 and P_littoralis_Contig928_7_1 and P_littoralis_Contig329_7_3) or (P_littoralis_Contig29_135_1 and P_littoralis_Contig29_86_1) or (P_littoralis_Contig34_172_4) or (P_littoralis_Contig279_78_1 and P_littoralis_Contig928_7_1 and P_littoralis_Contig329_7_3 and P_littoralis_Contig308_82_1 and P_littoralis_Contig481_58_1) or (P_littoralis_Contig29_135_1) or (P_littoralis_Contig29_86_1)